Regulon: LOC104102490 targets (part 5 of 5)
Species: Nicotiana tomentosiformis
Database: PlantRegMap

Genes with the motif in their promoter, continued:
LOC104120532, LOC104093578, LOC104110490, LOC104114836, LOC104114386, LOC104115476, LOC104112205, LOC104085658, LOC104090820, LOC104113480, LOC104112632, LOC104120261, LOC104112442, LOC104110632, LOC104113715, LOC104103520, LOC104094383, LOC104099957, LOC104095073, LOC104097929, LOC104091273, LOC104106415, LOC104091232, LOC104088580, LOC104110599,
LOC104100455, LOC104086949, LOC104119393, LOC104120411, LOC104116815, LOC104085561, LOC104098786, LOC104114972, LOC104094898, LOC104100486, LOC104094738, LOC104091732, LOC104120871, LOC104114339, LOC104102855, LOC104091005, LOC104116774, LOC104086035, LOC104101809, LOC104100009, LOC104110590, LOC104097825, LOC104093861, LOC104112846, LOC104091787,
LOC104110151, LOC104087968, LOC104100508, LOC104121528, LOC104111281, LOC104090465, LOC104105525, LOC104091818, LOC104115172, LOC104104945, LOC104087646, LOC104097798, LOC104109371, LOC104106192, LOC104094500, LOC104108585, LOC104098524, LOC104105720, LOC104084975, LOC104106496, LOC104090872, LOC104107096, LOC104094255, LOC104091891, LOC104091809,
LOC104094014, LOC104095472, LOC104116552, LOC104087889, LOC104091769, LOC104089113, LOC104112719, LOC104085032, LOC104086770, LOC104108538, LOC104087014, LOC104088561, LOC104113795, LOC104110057, LOC104092450, LOC104106936, LOC104114649, LOC104115571, LOC104091153, LOC104106945, LOC104094216, LOC104115328, LOC104088485, LOC104090364, LOC104119953,
LOC104103195, LOC104108952, LOC104099722, LOC104112735, LOC104094403, LOC104106274, LOC104117368, LOC104090374, LOC104115989, LOC104095028, LOC104092275, LOC104117113, LOC104095958, LOC104090278, LOC104101703, LOC104118769, LOC104093328, LOC104108837, LOC104095380, LOC104087933, LOC104103649, LOC104119652, LOC104089502, LOC104111153, LOC104103194,
LOC104091920, LOC104105264, LOC104103146, LOC104117837, LOC104102235, LOC104097775, LOC104101880, LOC104102374, LOC104117139, LOC104118088, LOC104087547, LOC104099721, LOC104088220, LOC104116591, LOC104095421, LOC104108485, LOC104096633, LOC104100105, LOC104086919, LOC104108524, LOC104089055, LOC104110322, LOC104099775, LOC104094140, LOC104117983,
LOC104120182, LOC104098999, LOC104087504, LOC104103664, LOC104091776, LOC104119945, LOC104092833, LOC104116858, LOC104103763, LOC104114207, LOC104101675, LOC104118181, LOC104090716, LOC104120583, LOC104095341, LOC104113956, LOC104120738, LOC104085621, LOC104120118, LOC104092263, LOC104114038, LOC104095712, LOC104097108, LOC104116879, LOC104113762,
LOC104093240, LOC104115770, LOC104087315, LOC104089793, LOC104103754, LOC104120395, LOC104085259, LOC104114894, LOC104110446, LOC104088400, LOC104109602, LOC104084946, LOC104085703, LOC104110078, LOC104087986, LOC104087669, LOC104087342, LOC104119293, LOC104095072, LOC104104154, LOC104096258, LOC104084791, LOC104088420, LOC104109445, LOC104106926,
LOC104103878, LOC104114982, LOC104113611, LOC104102924, LOC104118449, LOC104109690, LOC104114251, LOC104090399, LOC104107438, LOC104112017, LOC104089125, LOC104087409, LOC104097033, LOC104119089, LOC104121458, LOC104089053, LOC104114471, LOC104093941, LOC104106044, LOC104087281, LOC104095424, LOC104100239, LOC104093699, LOC104104908, LOC104111074,
LOC104086385, LOC104096564, LOC104097507, LOC104111481, LOC104119647, LOC104105824, LOC104116152, LOC104113901, LOC104092745, LOC104115601, LOC104118007, LOC104105377, LOC104119755, LOC104094875, LOC104085179, LOC104121529, LOC104115510, LOC104109203, LOC104105953, LOC104105191, LOC104106586, LOC104087970, LOC104091485, LOC104112770, LOC104099189,
LOC104100967, LOC104104522, LOC104119025, LOC104106956, LOC104113263, LOC104086068, LOC104120043, LOC104089830, LOC104114686, LOC104103096, LOC104100138, LOC104088094, LOC104086983, LOC104116163, LOC104094453, LOC104086812, LOC104119291, LOC104104276, LOC104088073, LOC104112549, LOC104095784, LOC104106083, LOC104115329, LOC104100791, LOC104105818,
LOC104098289, LOC104102854, LOC104090450, LOC104104314, LOC104119905, LOC104089211, LOC104114810, LOC104105169, LOC104115309, LOC104105672, LOC104088280, LOC104094451, LOC104108385, LOC104084617, LOC104095876, LOC104098011, LOC104086531, LOC104090160, LOC104101498, LOC104095842, LOC104099848, LOC104116892, LOC104093256, LOC104091762, LOC104121106,
LOC104116350, LOC104118692, LOC104109335, LOC104084801, LOC104105364, LOC104118890, LOC104097564, LOC104088469, LOC104107392, LOC104097177, LOC104087697, LOC104110796, LOC104094102, LOC104117457, LOC104101156, LOC104115828, LOC104114324, LOC104106752, LOC104097666, LOC104088095, LOC104093980, LOC104095701, LOC104096228, LOC104086269, LOC104113543,
LOC104091595, LOC104094357, LOC104088916, LOC104109497, LOC104118298, LOC104094035, LOC104104051, LOC104119561, LOC104088341, LOC104111845, LOC104112912, LOC104098040, LOC104095280, LOC104109710, LOC104100336, LOC104103659, LOC104102022, LOC104118048, LOC104098434, LOC104086171, LOC104119122, LOC104120019, LOC104085343, LOC104107184, LOC104101508,
LOC104116217, LOC104108141, LOC104091166, LOC104120509, LOC104119651, LOC104106824, LOC104088718, LOC104099598, LOC104118727, LOC104096940, TRNAR-CCU, LOC104103154, LOC104099434, LOC104117176, LOC104087016, LOC104102271, LOC104107902, LOC104088295, LOC104111964, LOC104119815, LOC104116700, LOC104088367, LOC104084450, LOC104116433, LOC104120060,
LOC104106296, LOC104096673, LOC104087996, LOC104114288, LOC104087202, LOC104104108, LOC104087587, LOC104105986, LOC104107145, LOC104121602, LOC104090893, LOC104106499, LOC104098649, LOC104113593, LOC104099143, LOC104085556, LOC104102346, LOC104098156, LOC104086084, LOC104098803, LOC104088537, LOC104116315, LOC104093825, LOC104104406, LOC104109438,
LOC104086650, LOC104105975, LOC104107218, LOC104096596, LOC104118534, LOC104108347, LOC104092293, LOC104092521, LOC104113817, LOC104084969, LOC104099921, LOC104091638, LOC104096128, LOC104105646, LOC104092322, LOC104121012, LOC104114876, LOC104086240, LOC104093859, LOC104090554, LOC104101922, LOC104120791, LOC104112506, LOC104097335, LOC104118443,
LOC104110743, LOC104119707, LOC104085034, LOC104116572, LOC104107840, trnI, LOC104115276, LOC104091707, LOC104092314, LOC104089932, LOC104102009, LOC104097327, LOC104115693, LOC104110282, LOC104108825, LOC104110330, LOC104121589, LOC104111795, LOC104120016, LOC104089390, LOC104096046, LOC104104732, LOC104087979, LOC104104240, LOC104120518,
LOC104108930, LOC104097262, LOC104108324, LOC104111377, LOC104091906, LOC104095320, LOC104084536, LOC104089569, LOC104118127, LOC104104243, LOC104089210, LOC104095815, LOC104120857, LOC104086891, LOC104088869, LOC104109269, LOC104097126, LOC104118204, LOC104100348, LOC104107969, LOC104095871, LOC104111820, LOC104101631, LOC104110833, LOC104084524,
LOC104104930, LOC104121248, LOC104101337, LOC104110685, LOC104097889, LOC104117270, LOC104097976, LOC104088484, LOC104107976, LOC104095090, LOC104101595, LOC104091526, LOC104115766, LOC104111417, LOC104088523, LOC104102883, LOC104096210, LOC104087797, LOC104108407, LOC104109323, LOC104110440, LOC104097370, LOC104086995, LOC104104751, LOC104110545,
LOC104087766, LOC104117904, LOC104094330, LOC104107357, LOC104121135, LOC104091839, LOC104097669, LOC104114323, LOC104095428, LOC104094262, LOC104104150, LOC104117619, LOC104114903, LOC104089034, LOC104102101, LOC104117707, LOC104118348, LOC104094921, LOC104117229, LOC104093419, LOC104120208, LOC104102520, LOC104104566, LOC104086807, LOC104097495,
LOC104099508, LOC104120088, LOC104086552, LOC104108746, LOC104092606, LOC104095617, LOC104099643, LOC104105503, LOC104096706, LOC104099365, LOC104085043, LOC104091240, LOC104098319, LOC104120530, LOC104095422, LOC104120785, LOC104096764, LOC104088891, LOC104092006, LOC104094412, LOC104101801, LOC104117579, LOC104107826, LOC104109887, LOC104109478,
LOC104106835, LOC104112918, LOC104099399, LOC104088687, LOC104091042, LOC104109132, LOC104118376, LOC104113137, LOC104112832, LOC104118450, LOC104118583, LOC104110663, LOC104096225, LOC104107522, trnF, LOC104093766, LOC104093682, LOC104098098, LOC104084501, LOC104109023, LOC104092238, LOC104100806, LOC104102817, LOC104107113, LOC104091836,
LOC104088725, LOC104085559, LOC104117063, LOC104111588, LOC104093593, LOC104106229, LOC104103771, LOC104119615, LOC104107060, LOC104118591, LOC104119985, LOC104098920, LOC104088670, LOC104095977, LOC104104573, LOC104120777, LOC104094637, LOC104104056, LOC104095614, LOC104117343, LOC104085260, LOC104088246, LOC104097503, LOC104101638, LOC104103745,
LOC104091016, LOC104094367, LOC104098517, LOC104108679, LOC104102024, LOC104107299, LOC104116021, LOC104115945, LOC104085575, LOC104112708, LOC104103101, LOC104096460, LOC104119137, LOC104115866, LOC104104428, LOC104098713, LOC104119496, LOC104097817, LOC104114720, LOC104116183, LOC104117747, LOC104088585, LOC104098000, LOC104118310, LOC104102496,
LOC104117410, LOC104086431, LOC104108314, LOC104099495, LOC104084497, LOC104096724, LOC104118326, LOC104104617, LOC104102356, LOC104107769, LOC104111836, LOC104119944, LOC104094474, LOC104089692, LOC104110776, LOC104101351, LOC104106026, LOC104111161, LOC104117651, LOC104107027, LOC104117584, LOC104098789, LOC104099661, LOC104104503, LOC104119764,
LOC104089467, LOC104109225, LOC104120507, LOC104107887, LOC104107143, LOC104104792, LOC104086138, LOC104102357, LOC104089856, LOC104100894, LOC104103269, LOC104098241, LOC104091783, LOC104113255, LOC104110621, LOC104091139, LOC104104506, LOC104119415, LOC104119181, LOC104096766, LOC104120227, LOC104110326, LOC104090949, LOC104120966, LOC104105744,
LOC104112101, LOC104097648, LOC104101828, LOC104096317, LOC104090276, LOC104093141, LOC104100954, LOC104114137, LOC104117836, LOC104101975, LOC104096249, LOC104088871, LOC104112200, LOC104121143, LOC104094861, LOC104121551, LOC104110859, LOC104101530, LOC104108131, LOC104088373, LOC104090738, LOC104104382, LOC104103566, LOC104090651, LOC104119458,
LOC104109839, LOC104117282, LOC104106197, LOC104114606, LOC104114416, LOC104113086, LOC104104724, LOC104094221, LOC104098233, LOC104113044, LOC104086849, LOC104120209, LOC104112968, LOC104104264, LOC104110799, LOC104093224, LOC104100699, LOC104118384, LOC104109802, LOC104092607, LOC104104475, LOC104085235, LOC104108647, LOC104094331, LOC104097621,
LOC104092989, LOC104097006, LOC104094900, LOC104111819, LOC104108911, LOC104114005, LOC104085944, LOC104108064, LOC104119328, LOC104113526, LOC104114583, LOC104109714, LOC104114647, LOC104084914, LOC104104567, LOC104091263, LOC104087688, LOC104121066, LOC104085960, LOC104111231, LOC104119252, LOC104108707, LOC104088177, LOC104102764, LOC104090245,
LOC104115953, LOC104121390, LOC104111002, LOC104111835, LOC104094152, LOC104086147, LOC104113671, LOC104112977, LOC104088180, LOC104093971, LOC104100904, LOC104094755, LOC104118860, LOC104110519, LOC104120563, LOC104119952, LOC104104608, LOC104087508, LOC104109042, LOC104107465, LOC104086495, LOC104104302, LOC104115904, LOC104090091, LOC104103768,
LOC104114361, LOC104118321, LOC104090688, LOC104094112, LOC104084513, LOC104118491, LOC104091059, LOC104097708, LOC104101033, LOC104091559, TRNAF-GAA, LOC104103043, LOC104102210, LOC104118867, LOC104102594, LOC104118760, LOC104088046, LOC104118355, LOC104119893, LOC104110528, LOC104093552, LOC104087904, LOC104102809, LOC104096859, LOC104119474,
LOC104094830, LOC104097003, LOC104103212, LOC104118608, LOC104097192, LOC104084800, LOC104118872, LOC104111316, LOC104117659, LOC104117497, LOC104085140, LOC104084523, LOC104091736, LOC104101224, LOC104100996, LOC104120362, LOC104113388, LOC104107226, LOC104085325, LOC104119499, LOC104091539, LOC104116134, LOC104100651, LOC104104956, LOC104095817,
LOC104118247, LOC104117411, LOC104097170, LOC104114881, LOC104091213, LOC104085246, LOC104109215, LOC104110713, LOC104120051, LOC104120691, LOC104088393, LOC104094839, LOC104119482, LOC104097376, LOC104113134, LOC104090771, psaI, LOC104090890, LOC104114376, LOC104091529, LOC104116196, LOC104089356, LOC104086411, LOC104109483, LOC104096411,
LOC104094094, LOC104101291, LOC104114047, LOC104100866, LOC104113059, LOC104112822, LOC104120935, LOC104116288, LOC104085940, LOC104106783, LOC104095604, LOC104088242, LOC104101496, LOC104084774, LOC104102566, LOC104114869, LOC104101500, LOC104096534, LOC104105599, LOC104091996, LOC104114790, LOC104101198, LOC104088152, LOC104089183, LOC104087868,
LOC104088751, LOC104085212, LOC104116302, LOC104115057, LOC104115832, LOC104093641, LOC104105340, LOC104100677, LOC104092549, LOC104089600, LOC104108964, LOC104108713, LOC104096263, LOC104092865, LOC104106612, LOC104112197, LOC104109740, LOC104086754, LOC104109049, LOC104113024, LOC104117146, LOC104120062, LOC104097016, LOC104118457, LOC104097079,
LOC104091393, LOC104098515, LOC104114552, LOC104111552, LOC104104561, LOC104095328, LOC104113192, LOC104092899, LOC104111468, LOC104091070, LOC104100198, LOC104087591, LOC104113662, LOC104086299, LOC104117437, LOC104097755, LOC104112253, LOC104093959, LOC104084754, LOC104120297, LOC104111681, LOC104113170, LOC104120527, LOC104094135, LOC104092733,
LOC104103227, LOC104084806, LOC104103301, LOC104110164, LOC104116801, LOC104117545, LOC104114932, LOC104098952, LOC104096733, LOC104109057, LOC104111088, LOC104099872, LOC104116058, LOC104113488, LOC104109359, LOC104107991, LOC104106073, LOC104088905, LOC104105026, LOC104103689, LOC104090141, LOC104120609, LOC104120750, LOC104102526, LOC104104747,
LOC104117749, LOC104112709, LOC104087661, LOC104108844, LOC104117729, LOC104113927, LOC104110727, LOC104108220, LOC104110153, LOC104094091, LOC104090843, LOC104105198, LOC104090811, LOC104117171, LOC104120192, LOC104114050, LOC104092586, LOC104117623, LOC104093221, LOC104110766, LOC104115311, LOC104087604, LOC104089384, LOC104110365, LOC104111798,
LOC104103489, LOC104100271, LOC104106823, LOC104086350, LOC104119256, LOC104091887, LOC104109935, LOC104105379, LOC104119894, LOC104105353, LOC104098575, LOC104111067, LOC104107694, LOC104085020, LOC104100558, LOC104113849, LOC104103203, LOC104098796, LOC104099737, LOC104091621, LOC104115209, LOC104098528, LOC104109551, LOC104106896, LOC104098675,
LOC104105339, LOC104094809, LOC104119588, LOC104086436, LOC104091218, LOC104115308, LOC104101434, LOC104112862, LOC104091491, LOC104107752, LOC104109926, LOC104091954, LOC104097009, LOC104086690, LOC104117970, LOC104105798, LOC104119846, LOC104089807, LOC104116541, LOC104090793, LOC104094228, LOC104108073, LOC104113833, LOC104094700, LOC104089554,
LOC104088117, LOC104118091, LOC104091369, LOC104095777, LOC104116784, LOC104113931, LOC104101388, LOC104115225, LOC104111224, LOC104098929, LOC104114262, LOC104094590, LOC104121454, LOC104117198, LOC104086696, LOC104117109, LOC104108154, LOC104098134, LOC104111814, LOC104110761, LOC104094417, LOC104115332, LOC104115274, LOC104117654, LOC104098778,
LOC104107072, LOC104102089, LOC104091825, LOC104101494, LOC104103434, LOC104110822, LOC104105524, LOC104087608, LOC104092155, LOC104088994, LOC104113655, LOC104114426, LOC104112399, LOC104104471, LOC104116475, LOC104103547, LOC104106137, LOC104107276, LOC104117425, LOC104121088, LOC104100082, LOC104096309, LOC104107394, LOC104115551, LOC104098254,
LOC104087180, rpl36, LOC104120784, LOC104090413, LOC104103426, LOC104085967, LOC104089965, LOC104108730, LOC104119116, LOC104109337, LOC104108897, LOC104088371, LOC104104929, LOC104094172, LOC104121691, LOC104105903, LOC104099188, LOC104109535, LOC104103374, LOC104110061, LOC104102253, LOC104085100, LOC104110580, LOC104099467, LOC104101884,
LOC104105619, LOC104102026, LOC104089651, LOC104085757, LOC104116980, LOC104100197, LOC104106631, LOC104113874, LOC104120632, LOC104087842, LOC104109898, LOC104096866, LOC104100910, LOC104114336, LOC104098974, LOC104117140, LOC104110315, LOC104097741, LOC104103661, LOC104094721, LOC104087285, LOC104094479, LOC104121300, LOC104103083, LOC104120120,
LOC104120196, LOC104084990, LOC104103732, LOC104088413, LOC104115793, LOC104110720, LOC104098021, LOC104101263, LOC104110602, LOC104088353, LOC104094027, LOC104086077, LOC104106212, LOC104106875, LOC104116553, LOC104117573, LOC104116603, LOC104085234, LOC104097514, LOC104105478, LOC104091600, LOC104084960, LOC104109656, LOC104106291, LOC104102664,
LOC104088458, LOC104097679, LOC104106358, LOC104110982, LOC104098533, LOC104111094, LOC104118624, LOC104085364, LOC104107881, LOC104107877, LOC104094817, LOC104114617, LOC104091547, LOC104101236, LOC104086971, LOC104103774, LOC104100969, LOC104093500, LOC104114071, LOC104085254, LOC104109134, LOC104106365, LOC104112170, LOC104109082, LOC104099639,
LOC104099729, LOC104093227, LOC104119521, LOC104084705, LOC104111592, LOC104115307, LOC104101172, LOC104110642, LOC104109588, LOC104092370, LOC104086507, LOC104115374, LOC104095933, LOC104092527, LOC104105679, LOC104101606, LOC104087007, LOC104113051, LOC104093698, LOC104115370, LOC104107554, LOC104113399, LOC104112113, LOC104115707, LOC104098998,
LOC104115988, LOC104099654, LOC104088115, LOC104102567, LOC104101270, LOC104101061, LOC104085573, LOC104109401, LOC104105421, LOC104097286, LOC104099985, LOC104116162, LOC104085109, LOC104094317, LOC104102285, LOC104120428, LOC104119920, LOC104120107, LOC104094058, LOC104094060, LOC104095509, LOC104110959, LOC104097642, LOC104106763, LOC104103981,
LOC104107600, LOC104102866, LOC104089274, LOC104087373, LOC104097271, LOC104112409, LOC104119660, LOC104104238, LOC104102931, LOC104114155, LOC104089957, LOC104107210, LOC104117806, LOC104101368, LOC104086865, LOC104097785, LOC104109465, LOC104099099, LOC104100855, LOC104108309, LOC104102444, LOC104100448, LOC104096044, LOC104088060, LOC104106543,
LOC104114755, LOC104094106, LOC104084985, LOC104106592, LOC104120812, LOC104112748, LOC104110089, LOC104117495, LOC104110881, LOC104120666, LOC104109612, LOC104090804, LOC104102478, LOC104110498, LOC104087635, LOC104087203, LOC104114951, LOC104091186, LOC104097668, LOC104111932, LOC104090629, LOC104087420, LOC104113615, LOC104090210, LOC104117532,
LOC104102073, LOC104103686, LOC104102475, LOC104085524, LOC104088487, LOC104102014, LOC104097709, LOC104113934, LOC104095071, LOC104120529, LOC104103214, LOC104112544, LOC104092957, LOC104108000, LOC104115341, LOC104085552, LOC104102361, LOC104095999, LOC104091713, LOC104087455, LOC104102391, LOC104115434, LOC104099976, LOC104087461, LOC104097631,
LOC104117856, LOC104093648, LOC104117283, LOC104105602, LOC104116738, LOC104089759, LOC104084684, LOC104121243, LOC104102749, LOC104088896, LOC104110215, LOC104106937, LOC104092980, LOC104099250, LOC104109067, LOC104093965, LOC104101685, LOC104115249, LOC104088388, LOC104102761, LOC104094311, LOC104121114, LOC104114734, LOC104121638, LOC104099499,
LOC104106100, LOC104091075, LOC104109479, LOC104087881, LOC104104836, LOC104093146, LOC104118423, LOC104095708, LOC104085655, LOC104117234, LOC104110183, LOC104109130, LOC104097527, LOC104097342, LOC104085155, LOC104093239, LOC104105043, LOC104093675, LOC104114029, LOC104103134, LOC104099602, LOC104091697, LOC104117094, LOC104108860, LOC104108804,
LOC104114626, LOC104098147, LOC104095529, LOC104103376, LOC104091932, LOC104090880, LOC104088823, LOC104100515, LOC104116360, LOC104105189, LOC104098293, LOC104107346, LOC104105909, LOC104094575, LOC104116063, LOC104096207, LOC104102563, LOC104108243, LOC104114209, LOC104110938, LOC104088456, LOC104110346, LOC104121348, LOC104105682, LOC104095203,
LOC104086398, LOC104109889, LOC104099725, LOC104111229, LOC104116837, LOC104102852, LOC104111412, LOC104120629, LOC104090434, LOC104096304, LOC104117297, LOC104093521, LOC104096894, LOC104099713, LOC104107651, LOC104094936, LOC104117192, LOC104109167, LOC104114006, LOC104105477, LOC104097979, LOC104095079, LOC104112281, LOC104103615, LOC104089269,
LOC104117095, LOC104096626, LOC104117958, LOC104115186, LOC104112760, LOC104107673, LOC104114575, LOC104085078, LOC104120718, LOC104098396, LOC104101977, LOC104112774, LOC104091650, LOC104090008, LOC104094732, LOC104121119, LOC104100922, LOC104090791, LOC104110987, LOC104113298, LOC104111843, LOC104106655, LOC104119746, LOC104085743, LOC104109980,
LOC104091276, LOC104095264, LOC104107921, LOC104120135, LOC104121222, LOC104111266, LOC104090241, LOC104101199, LOC104106760, LOC104114788, LOC104120324, LOC104107413, LOC104115859, LOC104104127, LOC104116943, LOC104118307, LOC104101924, LOC104093196, LOC104101240, LOC104086066, LOC104105436, LOC104109570, LOC104098785, LOC104120943, LOC104098372,
LOC104094845, LOC104086912, LOC104086535, LOC104093545, LOC104089581, LOC104103588, LOC104093412, LOC104093307, LOC104089032, LOC104110170, LOC104093553, LOC104089645, LOC104116391, LOC104095279, LOC104101066, LOC104101514, LOC104086102, LOC104118823, LOC104114444, LOC104092060, LOC104097178, LOC104085954, LOC104096313, LOC104106932, LOC104103048,
LOC104110188, LOC104111648, LOC104087714, LOC104100108, LOC104092559, LOC104103679, LOC104102055, LOC104110898, LOC104116236, LOC104101736, LOC104088085, LOC104090775, LOC104099796, LOC104094543, LOC104087126, LOC104117665, LOC104094953, LOC104114340, LOC104111699, LOC104114540, LOC104084805, LOC104110165, LOC104086395, LOC104116371, LOC104106055,
LOC104101339, LOC104104752, LOC104111103, LOC104104451, LOC104103447, LOC104105574, LOC104120465, LOC104108687, LOC104095733, LOC104118652
